# Ascorbate and aldarate metabolism - Flavobacterium pallidum
KEGG pathway fpal00053
Organism: Flavobacterium pallidum (Prokaryotes > Bacteria > Bacteroidota > Flavobacterium)
The steps and any description are KEGG's general ones. This genome's genes are matched to them by orthology.
Class: Metabolism > Carbohydrate metabolism

UDP-GlcA/GalA biosynthesis, UDP-Glc => UDP-GlcA => UDP-GalA (module M00999, complete in this genome)
1) UDP-glucose => UDP-glucuronate. UDP-glucose + H2O + 2 NAD+ <=> UDP-glucuronate + 2 NADH + 2 H+ (R00286, EC 1.1.1.22). Catalysed by UDPglucose 6-dehydrogenase: HYN49_00375.
2) UDP-glucuronate <=> UDP-D-galacturonate (R01385, EC 5.1.3.6). Catalysed by UDP-glucuronate 4-epimerase: HYN49_00270.

Further reactions
  D-Glucuronolactone <=> D-Glucarate. D-Glucuronolactone + NAD+ + 2 H2O <=> D-Glucarate + NADH + H+ (R02957, EC 1.2.1.3). Catalysed by aldehyde dehydrogenase (NAD+): HYN49_10760.
  2,5-Dioxopentanoate <=> 2-Oxoglutarate. 2,5-Dioxopentanoate + NADP+ + H2O <=> 2-Oxoglutarate + NADPH + H+ (R00264, EC 1.2.1.3). Catalysed by aldehyde dehydrogenase (NAD+): HYN49_10760.

Modules complete in this genome
  UDP-GlcA/GalA biosynthesis, UDP-Glc => UDP-GlcA => UDP-GalA (M00999)
